Lactobacillus acidifarinae DSM 19394 (Tjmoutinho/Lactobacillus): Purine metabolism
Organism: Levilactobacillus acidifarinae DSM 19394 = JCM 15949
60 reactions and 39 genes.
The model file names no subsystems; reactions are grouped by the subsystem or pathway that their identifiers have in BiGG, VMH, KEGG or MetaCyc, so a group may be only a fragment of its pathway.

reaction | equation | compartment | EC | gene rule | PMID
rxn00062_c: ATP phosphohydrolase (protein-secreting) | H2O + ATP => ADP + Phosphate + H+ | cytosol | 3.6.1.15, 3.6.1.3, 3.6.1.5 | 1423715_._3_._peg_._1272 or 1423715_._3_._peg_._1522 | -
rxn00140_c: Adenosine 3',5'-phosphate 5'-nucleotidohydrolase | H2O + cAMP <=> AMP + H+ | cytosol | 3.1.4.17, 3.1.4.53 | 1423715_._3_._peg_._2227 | -
rxn00242_c: guanosine-3',5'-bis(diphosphate) 3'-diphosphohydrolase | H2O + Guanosine 3',5'-bis(diphosphate) => PPi + GDP | cytosol | 3.1.7.2 | 1423715_._3_._peg_._691 | -
rxn00097_c: ATP:AMP phosphotransferase | ATP + AMP + H+ <=> 2 ADP | cytosol | 2.7.4.3 | 1423715_._3_._peg_._1195 | -
rxn05234_c: 2'-Deoxyguanosine 5'-triphosphate:oxydized-thioredoxin 2'-oxidoreductase | GTP + trdrd => H2O + dGTP + trdox | cytosol | 1.17.4.2 | 1423715_._3_._peg_._2356 | -
rxn00920_c: Guanosine 3',5'-cyclic phosphate 5'-nucleotidohydrolase | H2O + cGMP <=> H+ + GMP | cytosol | 3.1.4.17, 3.1.4.35 | 1423715_._3_._peg_._2227 | -
rxn00837_c: inosine-5'-phosphate:NADP+ oxidoreductase (aminating) | NADPH + 2 H+ + GMP => NADP + NH3 + IMP | cytosol | 1.6.6.8, 1.7.1.7 | 1423715_._3_._peg_._2175 | -
rxn00838_c: IMP:L-aspartate ligase (GDP-forming) | GTP + L-Aspartate + IMP => Phosphate + GDP + 2 H+ + Adenylosuccinate | cytosol | 6.3.4.4 | 1423715_._3_._peg_._2176 | -
rxn00800_c: N6-(1,2-dicarboxyethyl)AMP AMP-lyase (fumarate-forming) | Adenylosuccinate <=> AMP + Fumarate | cytosol | 4.3.2.2 | 1423715_._3_._peg_._2177 or 1423715_._3_._peg_._2177 | -
rxn03136_c: 1-(5'-Phosphoribosyl)-5-amino-4-(N-succinocarboxamide)-imidazole AMP-lyase | SAICAR <=> H+ + Fumarate + AICAR | cytosol | 4.3.2.2 | 1423715_._3_._peg_._2177 or 1423715_._3_._peg_._2177 | -
rxn03137_c: 10-Formyltetrahydrofolate:5'-phosphoribosyl-5-amino-4-imidazolecarboxamide formyltransferase | 10-Formyltetrahydrofolate + AICAR <=> Tetrahydrofolate + FAICAR | cytosol | 2.1.2.3 | 1423715_._3_._peg_._363 and 1423715_._3_._peg_._363 | -
rxn00832_c: IMP 1,2-hydrolase (decyclizing) | H2O + IMP <=> FAICAR | cytosol | 2.1.2.3, 3.5.4.10 | 1423715_._3_._peg_._363 and 1423715_._3_._peg_._363 | -
rxn00831_c: Inosine 5'-monophosphate phosphohydrolase | H2O + IMP => Phosphate + Inosine | cytosol | 3.1.3.5, 3.1.3.99 | 1423715_._3_._peg_._1551 or 1423715_._3_._peg_._2641 | -
rxn01358_c: inosine:phosphate alpha-D-ribosyltransferase | Phosphate + Inosine <=> HYXN + Ribose 1-phosphate | cytosol | 2.4.2.1, 2.4.2.15 | 1423715_._3_._peg_._1732 | -
rxn00836_c: IMP:diphosphate phospho-D-ribosyltransferase | PRPP + HYXN => PPi + H+ + IMP | cytosol | 2.4.2.8 | 1423715_._3_._peg_._971 | -
rxn00834_c: IMP:NAD+ oxidoreductase | H2O + NAD + IMP <=> NADH + H+ + XMP | cytosol | 1.1.1.205 | 1423715_._3_._peg_._2242 | -
rxn01961_c: Xanthosine 5'-phosphate phosphohydrolase | H2O + XMP => Phosphate + Xanthosine | cytosol | 3.1.3.5 | 1423715_._3_._peg_._1551 or 1423715_._3_._peg_._2641 | -
rxn01545_c: Xanthosine ribohydrolase | H2O + Xanthosine <=> D-Ribose + XAN | cytosol | 3.2.2.1, 3.2.2.8 | 1423715_._3_._peg_._1329 or 1423715_._3_._peg_._1822 | -
rxn00927_c: Adenosine ribohydrolase | H2O + Adenosine <=> D-Ribose + Adenine | cytosol | 3.2.2.1, 3.2.2.7, 3.2.2.8 | 1423715_._3_._peg_._1329 or 1423715_._3_._peg_._1822 | -
rxn01299_c: Inosine ribohydrolase | H2O + Inosine <=> D-Ribose + HYXN | cytosol | 3.2.2.1, 3.2.2.2, 3.2.2.8 | 1423715_._3_._peg_._1329 or 1423715_._3_._peg_._1822 | -
rxn01226_c: Guanosine ribohydrolase | H2O + Guanosine <=> D-Ribose + Guanine | cytosol | 3.2.2.1, 3.2.2.8 | 1423715_._3_._peg_._1329 or 1423715_._3_._peg_._1822 | -
rxn01548_c: guanosine:phosphate alpha-D-ribosyltransferase | Phosphate + Guanosine <=> Guanine + Ribose 1-phosphate | cytosol | 2.4.2.1, 2.4.2.15 | 1423715_._3_._peg_._1732 | -
rxn00915_c: GMP:diphosphate 5-phospho-alpha-D-ribosyltransferase | PRPP + Guanine => PPi + H+ + GMP | cytosol | 2.4.2.22, 2.4.2.7, 2.4.2.8 | 1423715_._3_._peg_._971 | -
rxn00913_c: Guanosine 5'-monophosphate phosphohydrolase | H2O + GMP => Phosphate + Guanosine | cytosol | 3.1.3.5 | 1423715_._3_._peg_._1551 or 1423715_._3_._peg_._2641 | -
rxn00239_c: ATP:GMP phosphotransferase | ATP + H+ + GMP <=> ADP + GDP | cytosol | 2.7.4.8 | 1423715_._3_._peg_._327 or 1423715_._3_._peg_._327 | -
rxn01446_c: Deoxyguanosine:orthophosphate ribosyltransferase | Phosphate + Deoxyguanosine <=> Guanine + deoxyribose-1-phosphate | cytosol | 2.4.2.1, 2.4.2.4 | 1423715_._3_._peg_._1732 | -
rxn01225_c: Guanine aminohydrolase | H2O + H+ + Guanine => NH3 + XAN | cytosol | 3.5.4.3 | 1423715_._3_._peg_._2300 or 1423715_._3_._peg_._2707 | -
rxn01544_c: XMP:pyrophosphate phosphoribosyltransferase | PRPP + XAN => PPi + H+ + XMP | cytosol | 2.4.2.22, 2.4.2.8 | 1423715_._3_._peg_._971 or 1423715_._3_._peg_._1705 | -
rxn00917_c: Xanthosine-5'-phosphate:L-glutamine amido-ligase (AMP-forming) | H2O + ATP + L-Glutamine + XMP => PPi + AMP + L-Glutamate + 3 H+ + GMP | cytosol | 6.3.5.2 | - | -
rxn01649_c: Xanthosine:orthophosphate ribosyltransferase | Phosphate + Xanthosine <=> XAN + Ribose 1-phosphate | cytosol | 2.4.2.-, 2.4.2.1 | 1423715_._3_._peg_._1732 | -
rxn01138_c: Adenosine:phosphate alpha-D-ribosyltransferase | Phosphate + Adenosine <=> Adenine + Ribose 1-phosphate | cytosol | 2.4.2.1 | 1423715_._3_._peg_._1732 | -
rxn00926_c: Adenine aminohydrolase | H2O + H+ + Adenine => NH3 + HYXN | cytosol | 3.5.4.2 | 1423715_._3_._peg_._2298 | -
rxn01985_c: Deoxyinosine:orthophosphate ribosyltransferase | Phosphate + Deoxyinosine <=> HYXN + deoxyribose-1-phosphate | cytosol | 2.4.2.1, 2.4.2.4 | 1423715_._3_._peg_._1732 | -
rxn01859_c: Deoxyadenosine:orthophosphate ribosyltransferase | Phosphate + Deoxyadenosine <=> Adenine + deoxyribose-1-phosphate | cytosol | 2.4.2.1 | 1423715_._3_._peg_._1732 | -
rxn00139_c: AMP:diphosphate phospho-D-ribosyltransferase | PRPP + Adenine => PPi + AMP + H+ | cytosol | 2.4.2.7, 2.4.2.8 | 1423715_._3_._peg_._757 | -
rxn06205_c: urate-3-ribonucleoside:phosphate D-ribosyltransferase | Phosphate + Urate-3-ribonucleoside <=> Urate + Ribose 1-phosphate | cytosol | 2.4.2.16 | 1423715_._3_._peg_._1734 | -
rxn00132_c: Adenosine 5'-monophosphate phosphohydrolase | H2O + AMP => Phosphate + Adenosine | cytosol | 3.1.3.5 | 1423715_._3_._peg_._1551 or 1423715_._3_._peg_._2641 | -
rxn00134_c: ATP:adenosine 5'-phosphotransferase | ATP + Adenosine <=> ADP + AMP + H+ | cytosol | 2.7.1.20, 2.7.1.74 | 1423715_._3_._peg_._261 | -
rxn01137_c: Adenosine aminohydrolase | H2O + H+ + Adenosine => NH3 + Inosine | cytosol | 3.5.4.4 | 1423715_._3_._peg_._2300 or 1423715_._3_._peg_._2707 | -
rxn00775_c: ADPribose ribophosphohydrolase | H2O + ADPribose => AMP + 2 H+ + ribose-5-phosphate | cytosol | 3.6.1.-, 3.6.1.13, 3.6.1.21 | 1423715_._3_._peg_._821 | -
rxn05231_c: 2'-Deoxyadenosine 5'-diphosphate:oxidized-thioredoxin 2'-oxidoreductase | ADP + trdrd => H2O + dADP + trdox | cytosol | 1.17.4.1 | 1423715_._3_._peg_._1019 and 1423715_._3_._peg_._2007 and 1423715_._3_._peg_._2008 | -
rxn01127_c: ATP:dAMP phosphotransferase | ATP + H+ + dAMP <=> ADP + dADP | cytosol | 2.7.4.11, 2.7.4.3 | 1423715_._3_._peg_._1195 | -
rxn00303_c: ATP:GTP 3'-diphosphotransferase | ATP + GTP <=> AMP + 2 H+ + Guanosine 5'-triphosphate,3'-diphosphate | cytosol | 2.7.6.5 | 1423715_._3_._peg_._691 or (1423715_._3_._peg_._2785 or 1423715_._3_._peg_._860) | -
rxn02521_c: 2',3'-Cyclic AMP 3'-nucleotidohydrolase | H2O + 2',3'-Cyclic AMP => H+ + 3'-AMP | cytosol | 3.1.4.16 | 1423715_._3_._peg_._2626 or 1423715_._3_._peg_._77 | -
rxn03483_c: 2',3'-Cyclic GMP 3'-nucleotidohydrolase | H2O + 2',3'-Cyclic GMP => H+ + Gp | cytosol | 3.1.4.16 | 1423715_._3_._peg_._2626 or 1423715_._3_._peg_._77 | -
rxn05233_c: 2'-Deoxyguanosine 5'-diphosphate:oxidized-thioredoxin 2'-oxidoreductase | GDP + trdrd => H2O + dGDP + trdox | cytosol | 1.17.4.1 | 1423715_._3_._peg_._1019 and 1423715_._3_._peg_._2007 and 1423715_._3_._peg_._2008 | -
rxn01509_c: ATP:(d)GMP phosphotransferase | ATP + H+ + dGMP <=> ADP + dGDP | cytosol | 2.7.4.12, 2.7.4.8 | 1423715_._3_._peg_._327 or 1423715_._3_._peg_._327 | -
rxn00114_c: ATP:carbamate phosphotransferase | ATP + CO2 + NH3 <=> ADP + 2 H+ + Carbamoylphosphate | cytosol | 2.7.2.2 | 1423715_._3_._peg_._1530 | -
rxn04453_c: 5-Hydroxyisourate amidohydrolase | H2O + 5-Hydroxyisourate => H+ + 5-Hydroxy-2-oxo-4-ureido-2,5-dihydro-1H-imidazole-5-carboxylate | cytosol | 3.5.2.17 | 1423715_._3_._peg_._929 | -
rxn04457_c: rxn04457 | 5-Hydroxy-2-oxo-4-ureido-2,5-dihydro-1H-imidazole-5-carboxylate => CO2 + (R)-Allantoin | cytosol | - | - | -
rxn01747_c: allantoate amidinohydrolase (decarboxylating) | H2O + 2 H+ + Allantoate => CO2 + NH3 + Ureidoglycine | cytosol | 3.5.3.9 | 1423715_._3_._peg_._1536 | -
rxn03842_c: Ureidoglycine aminohydrolase | H2O + Ureidoglycine <=> NH3 + Ureidoglycolate | cytosol | 3.5.3.-, 3.5.3.26 | 1423715_._3_._peg_._1536 | -
rxn02103_c: (S)-Ureidoglycolate:NADP+ oxidoreductase | NADP + Ureidoglycolate <=> NADPH + H+ + Oxalurate | cytosol | 1.1.1.154 | 1423715_._3_._peg_._1534 or 1423715_._3_._peg_._1534 | -
rxn02102_c: (S)-Ureidoglycolate:NAD+ oxidoreductase | NAD + Ureidoglycolate <=> NADH + H+ + Oxalurate | cytosol | 1.1.1.154, 1.1.1.350 | 1423715_._3_._peg_._1534 or 1423715_._3_._peg_._1534 | -
rxn05232_c: 2'-Deoxyadenosine 5'-triphosphate:oxydized-thioredoxin 2'-oxidoreductase | ATP + trdrd => H2O + dATP + trdox | cytosol | 1.17.4.2 | 1423715_._3_._peg_._2356 | -
rxn01445_c: 2'-Deoxyguanosine 5'-monophosphate phosphohydrolase | H2O + dGMP => Phosphate + Deoxyguanosine | cytosol | 3.1.3.5 | 1423715_._3_._peg_._1551 or 1423715_._3_._peg_._2641 | -
rxn01444_c: ATP:deoxyguanosine 5'-phosphotransferase | ATP + Deoxyguanosine <=> ADP + H+ + dGMP | cytosol | 2.7.1.113 | ((1423715_._3_._peg_._1227 or 1423715_._3_._peg_._903) and (1423715_._3_._peg_._1227 or 1423715_._3_._peg_._903)) or (1423715_._3_._peg_._1227 or 1423715_._3_._peg_._903) | -
rxn01508_c: ATP:deoxyadenosine 5'-phosphotransferase | ATP + Deoxyadenosine <=> ADP + H+ + dAMP | cytosol | 2.7.1.76 | (1423715_._3_._peg_._1227 or 1423715_._3_._peg_._903) and (1423715_._3_._peg_._1227 or 1423715_._3_._peg_._903) | -
rxn01507_c: 2'-Deoxyadenosine 5'-monophosphate phosphohydrolase | H2O + dAMP => Phosphate + Deoxyadenosine | cytosol | 3.1.3.5 | 1423715_._3_._peg_._1551 or 1423715_._3_._peg_._2641 | -
rxn01858_c: Deoxyadenosine aminohydrolase | H2O + H+ + Deoxyadenosine => NH3 + Deoxyinosine | cytosol | 3.5.4.4 | 1423715_._3_._peg_._2300 or 1423715_._3_._peg_._2707 | -

Genes: 1423715_._3_._peg_._971, 1423715_._3_._peg_._1272, 1423715_._3_._peg_._1522, 1423715_._3_._peg_._1732, 1423715_._3_._peg_._2177, 1423715_._3_._peg_._2227, 1423715_._3_._peg_._691, 1423715_._3_._peg_._2175, 1423715_._3_._peg_._1195, 1423715_._3_._peg_._2298, 1423715_._3_._peg_._1551, 1423715_._3_._peg_._2641, 1423715_._3_._peg_._2356, 1423715_._3_._peg_._1534, 1423715_._3_._peg_._1227, 1423715_._3_._peg_._903, 1423715_._3_._peg_._1329, 1423715_._3_._peg_._1822, 1423715_._3_._peg_._757, 1423715_._3_._peg_._2176, 1423715_._3_._peg_._327, 1423715_._3_._peg_._1705, 1423715_._3_._peg_._363, 1423715_._3_._peg_._821, 1423715_._3_._peg_._1536, 1423715_._3_._peg_._1734, 1423715_._3_._peg_._1019, 1423715_._3_._peg_._2007, 1423715_._3_._peg_._2008, 1423715_._3_._peg_._2785, 1423715_._3_._peg_._860, 1423715_._3_._peg_._2626, 1423715_._3_._peg_._77, 1423715_._3_._peg_._2242, 1423715_._3_._peg_._261, 1423715_._3_._peg_._1530, 1423715_._3_._peg_._929, 1423715_._3_._peg_._2300, 1423715_._3_._peg_._2707